Urea cycle in Hirondellea gigas

Class: Nitrogen metabolism. Proteins placed by automatic annotation (unreviewed entries).

Sub-pathway: (N(omega)-L-arginino)succinate from L-aspartate and L-citrulline
Step 1 of 1: argininosuccinate synthase (EC 6.3.4.5). Genes: A0A2P2HWP9
  L-citrulline + L-aspartate + ATP = 2-(N(omega)-L-arginino)succinate + AMP + diphosphate + H(+) [RHEA:10932]

Sub-pathway: L-ornithine and urea from L-arginine
Step 1 of 1: arginase (EC 3.5.3.1). Genes: A0A2P2I900, A0A6A7GAP9
  L-arginine + H2O = urea + L-ornithine [RHEA:20569]

Not placed at a step:
Other members. Genes: A0A2R5L0I8, A0A6A7G8A8
